Pathway: Exopolysaccharide biosynthesis - Glycocaulis abyssi
KEGG pathway gaby00543
Organism: Glycocaulis abyssi (Prokaryotes > Bacteria > Alphaproteobacteria > Glycocaulis)
Derived from the reference map by orthology, which does not show that the pathway is active here.
Only part of this genome's gene assignments is listed here.
Class: Metabolism > Glycan biosynthesis and metabolism

Extracellular polysaccharides or exopolysaccharides (EPS) are diverse macromolecules synthesized by microorganisms and secreted into the surrounding environment. Major parts of biofilms for bacterial communities are formed by exopolysaccharides, such as colonic acid, alginate, Psl polysaccharide, poly-N-acetyl-glucosamine and vibrio polysaccharide. Other examples of EPSs include amylovoran and stewartan in plant-pathogenic bacteria, as well as industrially used xanthan.

Genes:
  cysE (AB6B38_02000): serine O-acetyltransferase [K00640; EC 2.3.1.30]
